Organism: Gluconobacter oxydans 621H. Proteins placed by automatic annotation (unreviewed entries).

Sub-pathway: sulfite from sulfate
Step 1 of 3: sulfate adenylyltransferase (EC 2.7.7.4); adenylyl-sulfate kinase (EC 2.7.1.25). Genes: cysC (GOX0926, Q5FSE8)
  sulfate + ATP + H(+) = adenosine 5'-phosphosulfate + diphosphate [RHEA:18133]
  adenosine 5'-phosphosulfate + ATP = 3'-phosphoadenylyl sulfate + ADP + H(+) [RHEA:24152]

Pathway: hydrogen sulfide biosynthesis (sulfur metabolism) in Gluconobacter oxydans 621H.
